MapMan bin: External stimuli response > symbiont > arbuscule branching > GRAS transcription factor (RAM1)
Species: Glycine max
Database: MapMan bin assignment (MapMan store resource 533)
Identifier: 26.10.2.1
Parent bin: External stimuli response > symbiont > arbuscule branching

Genes assigned to this bin (2):
- glyma.16g053000
- LOC100805039 (GRAS family protein RAM1)
